Organism: Petunia axillaris
Source: MapMan bin assignment (PLAZA 5.0)

Components (13):
Peaxi162Scf29894g00004, Peaxi162Scf00041g00017, Peaxi162Scf00071g00031, Peaxi162Scf00415g00078, Peaxi162Scf00371g00318, Peaxi162Scf01294g00032, Peaxi162Scf00025g00276, Peaxi162Scf00194g00726, Peaxi162Scf00073g01124, Peaxi162Scf00953g00116, Peaxi162Scf00401g00329, Peaxi162Scf00079g02433, Peaxi162Scf00885g00318

Assembly (2):
Peaxi162Scf00130g00016, Peaxi162Scf00694g00117

Trafficking (5):
Peaxi162Scf00006g02613, Peaxi162Scf00006g02614, Peaxi162Scf00038g02541, Peaxi162Scf00082g00018, Peaxi162Scf00442g00524

Microtubule-dependent insertion (13):
Peaxi162Scf00102g01857, Peaxi162Scf00074g00425, Peaxi162Scf01113g00011, Peaxi162Scf00051g01415, Peaxi162Scf00450g00216, Peaxi162Scf00129g01126, Peaxi162Scf00121g00417, Peaxi162Scf00310g00616, Peaxi162Scf00503g00112, Peaxi162Scf00204g00079, Peaxi162Scf00017g02913, Peaxi162Scf00917g00512, Peaxi162Scf00800g00017

Secondary (2):
Peaxi162Scf00033g00086 Peaxi162Scf00263g00033

MapMan bin: Cell wall organisation > cellulose > cellulose synthase complex (CSC)
Identifier: 21.1.1
Parent bin: Cell wall organisation > cellulose
Child terms with annotated genes: Cell wall organisation > cellulose > cellulose synthase complex (CSC) > CSC components (13); Cell wall organisation > cellulose > cellulose synthase complex (CSC) > CSC assembly (2); Cell wall organisation > cellulose > cellulose synthase complex (CSC) > CSC trafficking (5); Cell wall organisation > cellulose > cellulose synthase complex (CSC) > microtubule-dependent CSC insertion (13); Cell wall organisation > cellulose > cellulose synthase complex (CSC) > secondary cell wall CSC (2)
